Clusters of the STRING functional association network
Organism: Felis catus

Core mediator complex: MED22, MED16, MED14, MED7, MED4, MED30, MED20, MED11, MED24, MED23, MED21, MED17, MED1, MED6, MED29, MED19, MED31, MED26, MED10, MED15, MED27, MED8
General transcription factor II-I repeat domain-containing protein 2, and Starch binding: NHLRC1, EPM2A, DUSP26, ENSFCAP00000053190, LOC102900614
Mixed, incl. Regulation of alternative mRNA splicing, via spliceosome, and Cornichon, conserved site: ZNF653, TRIM45, MAATS1, CLCN1, CELF3, CNIH2, MBNL3, SRRM4, ZBTB5, SYCE1L, ITPRIPL2, PTBP2, TWF2, EPM2AIP1, NOVA2, LMBRD2, ENSFCAP00000028099, GRSF1, MEX3B, ENSFCAP00000032562, ENSFCAP00000033708, RBM4B, INSYN1, C1QTNF2, QKI, CNIH1, CB1H4orf48, CNBP, HES3, RBFOX1, MBNL1, RBPMS, RBM38, NOVA1, RBFOX3, CELF6, RBFOX2, OVCA2, JAKMIP3, CUEDC1, CELF5, FAM53B, VAT1L, MBNL2
Mixed, incl. Regulation of alternative mRNA splicing, via spliceosome, and Positive regulation of SMAD protein signal transduction: CLCN1, CELF3, MBNL3, SRRM4, ZBTB5, SYCE1L, ITPRIPL2, PTBP2, TWF2, EPM2AIP1, NOVA2, MEX3B, ENSFCAP00000033708, C1QTNF2, QKI, CB1H4orf48, CNBP, RBFOX1, MBNL1, RBPMS, RBM38, NOVA1, RBFOX3, CELF6, RBFOX2, JAKMIP3, CUEDC1, CELF5, VAT1L, MBNL2
Regulation of alternative mRNA splicing, via spliceosome, and Twinfilin: CLCN1, CELF3, MBNL3, SRRM4, PTBP2, TWF2, NOVA2, MEX3B, ENSFCAP00000033708, QKI, CNBP, RBFOX1, MBNL1, RBPMS, RBM38, NOVA1, RBFOX3, RBFOX2, CUEDC1, MBNL2
Mixed, incl. FOX1, RNA recognition motif, and Positive regulation of SMAD protein signal transduction: CLCN1, MBNL3, ENSFCAP00000033708, QKI, CNBP, RBFOX1, MBNL1, RBPMS, RBM38, RBFOX2, CUEDC1, MBNL2
Mixed, incl. Action potential propagation, and Domain that may be involved in binding ubiquitin-conjugating enzymes (UBCs): CLCN1, MBNL3, CNBP, MBNL1, CUEDC1, MBNL2
Core mediator complex: MED16, MED14, MED7, MED4, MED30, MED20, MED24, MED23, MED21, MED17, MED1, MED6, MED29, MED31, MED26, MED10, MED27
Core mediator complex: MED16, MED14, MED4, MED30, MED20, MED24, MED23, MED1, MED29, MED27
FOX1, RNA recognition motif, and KH domain-containing BBP-like: QKI, RBFOX1, RBPMS, RBM38, RBFOX2
Mixed, incl. Serine/arginine repetitive matrix protein C-terminus, and Calcitonin gene-related peptide regulator C terminal: SRRM4, PTBP2, MEX3B, NOVA1, RBFOX3
Mixed, incl. Aspartate N-acetyltransferase activity, and CELF-3/4/5/6, RNA recognition motif 1: ZBTB5, ITPRIPL2, EPM2AIP1, C1QTNF2, CB1H4orf48, CELF6, CELF5
Core mediator complex: MED16, MED14, MED4, MED30, MED1
Mixed, incl. Cornichon, conserved site, and PTK6 Regulates Proteins Involved in RNA Processing: ZNF653, TRIM45, MAATS1, CNIH2, LMBRD2, ENSFCAP00000028099, GRSF1, ENSFCAP00000032562, RBM4B, INSYN1, CNIH1, HES3, OVCA2, FAM53B
Mixed, incl. N-box binding, and RBM4, RNA recognition motif 2: TRIM45, MAATS1, RBM4B, HES3, OVCA2
Mixed, incl. Cornichon, conserved site, and Family of FAM53: ZNF653, CNIH2, LMBRD2, GRSF1, INSYN1, CNIH1, FAM53B
Mostly uncharacterized, incl. Bax inhibitor 1-related, and Neurogenesis glycoprotein: TMIGD1, ACSM1, BANP, DLX6, TMBIM7P, GHITM, ZNF304, CLRN3, BSDC1, INSIG1, LOC101085272, DLX5, ENSFCAP00000047489, OLFM2, ENSFCAP00000056946, SH3BGR, CELF4, MCRIP2
Mixed, incl. Insulin-induced protein family, and Mapk-regulated corepressor-interacting protein: DLX6, ZNF304, INSIG1, DLX5, CELF4, MCRIP2
Mixed, incl. Medium-chain fatty acid-CoA ligase activity, and Domain in transcription factors and synapse-associated proteins: TMIGD1, ACSM1, CLRN3, BSDC1, LOC101085272, ENSFCAP00000047489
Mostly uncharacterized, incl. Peptidase M16C associated, and Centriolar subdistal appendage: IGSF1, DOK6, ZC2HC1A, NPAS1, GALNT8, ZNF391, SLC46A3, CCDC61, MAF1, SPEM2, GBX1, IQCA1L, HES7, OR5AK2, CPPED1, ZNF529, LOC101086420, SLC15A5, TLDC2, C8orf82, ZNF461, MLPH, TMEM267, ZBTB4, ENSFCAP00000040228, LIPH, SLC25A35, LRRC24, KHDC4, TMEM269, SLTM, ENSFCAP00000047618, ZNF382, GP2, LEXM, PITRM1, ZNF449, LOC111559039, CCDC61-2, FAM189A1
Mostly uncharacterized, incl. Peptidase M16C associated, and Centriolar subdistal appendage: IGSF1, DOK6, ZC2HC1A, SLC46A3, CCDC61, IQCA1L, OR5AK2, CPPED1, ZNF529, LOC101086420, ZNF461, ENSFCAP00000040228, KHDC4, SLTM, ENSFCAP00000047618, ZNF382, PITRM1, ZNF449, LOC111559039, CCDC61-2, FAM189A1
Mixed, incl. Centriolar subdistal appendage, and ATPase family associated with various cellular activities (AAA): IGSF1, CCDC61, IQCA1L, OR5AK2, ZNF529, LOC101086420, ZNF461, KHDC4, SLTM, CCDC61-2, FAM189A1
Mixed, incl. Centriolar subdistal appendage, and ATPase family associated with various cellular activities (AAA): CCDC61, IQCA1L, ZNF461, SLTM, CCDC61-2, FAM189A1
Mixed, incl. Peptidase M16C associated, and DOK4/5/6, PH domain: DOK6, ZC2HC1A, SLC46A3, CPPED1, PITRM1, LOC111559039
Mostly uncharacterized, incl. Homeobox protein GBX-1/2, and Spermatid maturation protein 1: NPAS1, GALNT8, ZNF391, MAF1, SPEM2, GBX1, HES7, SLC15A5, TLDC2, C8orf82, MLPH, TMEM267, ZBTB4, LIPH, SLC25A35, LRRC24, TMEM269, GP2, LEXM
Mixed, incl. 5S rDNA binding, and POT family: GALNT8, MAF1, SLC15A5, C8orf82, TMEM267, SLC25A35, GP2
Mixed, incl. Homeobox protein GBX-1/2, and Rab effector MyRIP/Melanophilin: NPAS1, ZNF391, GBX1, HES7, MLPH, ZBTB4, LIPH
Mixed, incl. CD20-like family, and Recycling pathway of L1: FAM71F2, HIGD1B, FAM187A, TMEM94, HOXA2, FBLN7, GDAP1L1, ITFG1, FBXO41, OR6F1, LOC101096784, BTBD9, LOC102902259, LXN, MS4A15, TMEM176B, CPXM1, TMEM179B, DACH1, STMN3, TMEM88, FRRS1L, FNDC3A, HMCN1, TMEM47, LOC101090391, HMCN2, PDZD2, TM7SF3, SPINK7, LNPK, FNDC3B, LOC101082144, SND1, HIGD1C, MARCHF1, MS4A3, LOC101081885, ZNF227, EPB41L4B, ZNF496, OOSP2, SYT5, NTNG2, TMEM178A, MS4A10, TMEM151A, MS4A5, DGKI, MS4A12, ENSFCAP00000052091, CLIP3, TMEM176A, RAB31, OR11L1, LOC101089458, SLITRK4, LRRC4
Mixed, incl. Recycling pathway of L1, and Oligosaccharide binding: FAM71F2, TMEM94, HOXA2, FBLN7, ITFG1, OR6F1, LOC101096784, BTBD9, LXN, TMEM179B, DACH1, STMN3, TMEM88, FNDC3A, HMCN1, LOC101090391, HMCN2, TM7SF3, SPINK7, LNPK, FNDC3B, LOC101082144, SND1, MARCHF1, LOC101081885, ZNF496, SYT5, NTNG2, TMEM178A, DGKI, ENSFCAP00000052091, OR11L1, LOC101089458, SLITRK4, LRRC4
Mixed, incl. Oligosaccharide binding, and G2F domain: FAM71F2, TMEM94, HOXA2, FBLN7, OR6F1, BTBD9, STMN3, TMEM88, FNDC3A, HMCN1, LOC101090391, HMCN2, SPINK7, LOC101082144, MARCHF1, LOC101081885, SYT5, TMEM178A, DGKI, ENSFCAP00000052091, OR11L1, LOC101089458, SLITRK4
Mixed, incl. Activated NTRK3 signals through PI3K, and Brain segmentation: TMEM94, HOXA2, FBLN7, OR6F1, BTBD9, STMN3, TMEM88, FNDC3A, MARCHF1, SYT5, TMEM178A, DGKI, ENSFCAP00000052091, OR11L1
Mixed, incl. Brain segmentation, and Stathmin family: HOXA2, OR6F1, STMN3, FNDC3A, OR11L1
Mediator complex, subunit Med7/Med21-like, and Core mediator complex: MED7, MED21, MED6, MED31, MED10
Mixed, incl. Transmembrane protein 88, and Transmembrane protein 178A/B: TMEM94, FBLN7, TMEM88, SYT5, TMEM178A, ENSFCAP00000052091
G2F domain, and Slitrk family: HMCN1, HMCN2, SPINK7, LOC101089458, SLITRK4
Mixed, incl. Postsynaptic specialization organization, and Proteinase inhibitor I47, latexin: ITFG1, LOC101096784, LXN, TMEM179B, DACH1, TM7SF3, LNPK, FNDC3B, SND1, ZNF496, NTNG2, LRRC4
Mixed, incl. Proteinase inhibitor I47, latexin, and Domain of unknown function (DUF4203): ITFG1, LXN, TMEM179B, DACH1, TM7SF3, LNPK
Mixed, incl. Anchored component of presynaptic active zone membrane, and Postsynaptic density protein 95 clustering: LOC101096784, FNDC3B, SND1, ZNF496, NTNG2, LRRC4
Mixed, incl. CD20-like family, and Hypoxia induced protein conserved region: HIGD1B, FAM187A, GDAP1L1, FBXO41, LOC102902259, MS4A15, TMEM176B, CPXM1, FRRS1L, TMEM47, PDZD2, HIGD1C, MS4A3, ZNF227, EPB41L4B, OOSP2, MS4A10, TMEM151A, MS4A5, MS4A12, CLIP3, TMEM176A, RAB31
CD20-like family, and P53-induced protein: GDAP1L1, LOC102902259, MS4A15, TMEM176B, CPXM1, TMEM47, MS4A3, ZNF227, OOSP2, MS4A10, MS4A5, MS4A12, TMEM176A
